# Hedgehog signaling pathway - fly - Paralichthys olivaceus (Japanese flounder)
KEGG pathway pov04341
Organism: Paralichthys olivaceus (Japanese flounder) (Eukaryotes > Animals > Fishes > other Teleostei)
Derived from the reference map by orthology, which does not show that the pathway is active here.
Class: Environmental Information Processing > Signal transduction

## Interactions and regulation (reference wiring, genes placed by orthology)
Key: -> activation, -| inhibition, => induced expression, =| repressed expression, --- binding, -+- dissociation, ..> indirect effect, -/- lost interaction, ... state change.
ptch1 -| smo
smurf2/smurf1/109644866 [SMURF] -> ptch1
stk36 -| sufu
grk5 group (grk5, grk4, grk5l, grk6) -> smo (phosphorylation)
prkacba group (prkacba, prkacab, prkacaa, prkacbb) -> smo (phosphorylation)
csnk1a1 group (csnk1a1, csnk1g2b, csnk1g1, csnk1e, 109645903 [CSNK1G]) -> smo (phosphorylation)

## Genes
gsk3ba (109631323): glycogen synthase kinase-3 beta isoform X1 [K03083; EC 2.7.11.26]
skp1 (109635809): S-phase kinase-associated protein 1 [K03094]
cul1 (109645364): cullin-1 [K03347]
fbxw11a (109627371): F-box/WD repeat-containing protein 11 isoform X1 [K03362]
rbx1 (109643626): E3 ubiquitin-protein ligase RBX1 [K03868; EC 2.3.2.32]
cul3b (109634576): cullin-3 isoform X1 [K03869]
109638730: cullin-3-B-like [K03869]
109643120: cullin-3-like [K03869]
prkacba (109625861): cAMP-dependent protein kinase catalytic subunit beta isoform X1 [K04345; EC 2.7.11.11]
prkacab (109627640): cAMP-dependent protein kinase catalytic subunit alpha [K04345; EC 2.7.11.11]
prkacaa (109634223): cAMP-dependent protein kinase catalytic subunit alpha isoform X1 [K04345; EC 2.7.11.11]
prkacbb (109642250): cAMP-dependent protein kinase catalytic subunit beta isoform X1 [K04345; EC 2.7.11.11]
bmp4 (109646622): bone morphogenetic protein 4 [K04662]
smurf2 (109627350): E3 ubiquitin-protein ligase SMURF2 [K04678; EC 2.3.2.26]
smurf1 (109641545): E3 ubiquitin-protein ligase SMURF1 isoform X1 [K04678; EC 2.3.2.26]
109644866: E3 ubiquitin-protein ligase SMURF2-like [K04678; EC 2.3.2.26]
ptch1 (109639307): patched 1 [K06225]
smo (109632929): smoothened homolog [K06226]
stk36 (109628720): serine/threonine-protein kinase 36 isoform X1 [K06228; EC 2.7.11.1]
sufu (109634136): suppressor of fused [K06229]
grk5 (109626034): G protein-coupled receptor kinase 5-like [K08291; EC 2.7.11.16]
grk4 (109627610): G protein-coupled receptor kinase 4 isoform X1 [K08291; EC 2.7.11.16]
grk5l (109641092): G protein-coupled receptor kinase 5-like [K08291; EC 2.7.11.16]
grk6 (109642388): G protein-coupled receptor kinase 6 [K08291; EC 2.7.11.16]
csnk1a1 (109641013): casein kinase I isoform X1 [K08957; EC 2.7.11.1]
csnk1g2b (109636644): casein kinase I isoform X1 [K08958; EC 2.7.11.1]
csnk1g1 (109637283): casein kinase I isoform X1 [K08958; EC 2.7.11.1]
109645903: casein kinase I-like isoform X1 [K08958; EC 2.7.11.1]
csnk1e (109641075): casein kinase I [K08960; EC 2.7.11.1]
csnk1e (109647386): casein kinase I-like isoform X1 [K08960; EC 2.7.11.1]
en2a (109629869): homeobox protein engrailed-2 [K09319]
109637369: homeobox protein engrailed-1-B-like [K09319]
109639747: homeobox protein engrailed-1-B-like isoform X1 [K09319]
en2b (109641464): homeobox protein engrailed-1-B-like [K09319]
hhat (109629608): protein-cysteine N-palmitoyltransferase HHAT [K24678; EC 2.3.1.-]
disp1 (109632547): protein dispatched 1 [K24680]
